# Cellular respiration > oxidative phosphorylation > alternative NAD(P)H dehydrogenase activities > mitochondrial uncoupling protein (PUMP)

Organism: Spirodela polyrhiza
Source: MapMan bin assignment (MapMan store resource 545)

Genes assigned to this bin (1):
- spipo29g0027600

Identifier: 2.4.2.3
Parent bin: Cellular respiration > oxidative phosphorylation > alternative NAD(P)H dehydrogenase activities
